Phosphatidylinositol signaling pathway in Glossina brevipalpis

Class: Signal transduction. Proteins placed by automatic annotation (unreviewed entries).

Other members. Genes: GBRI003546 (A0A1A9W218)
